Organism: Flavobacterium terrigena. Proteins placed by automatic annotation (unreviewed entries).

Sub-pathway: pyridoxal 5'-phosphate from pyridoxine 5'-phosphate
Step 1 of 1: pyridoxal 5'-phosphate synthase (EC 1.4.3.5). Genes: pdxH (SAMN05660918_2449, A0A1H6WIJ0)
  pyridoxine 5'-phosphate + O2 = pyridoxal 5'-phosphate + H2O2 [RHEA:15149]
  pyridoxamine 5'-phosphate + O2 + H2O = pyridoxal 5'-phosphate + H2O2 + NH4(+) [RHEA:15817]

Pathway: pyridoxal 5'-phosphate salvage (cofactor metabolism) in Flavobacterium terrigena.
